Acetoin degradation in Staphylococcus saprophyticus subsp. saprophyticus ATCC 15305 = NCTC 7292

Class: Ketone degradation. Proteins placed by automatic annotation (unreviewed entries).

Other members. Genes: SSP1028 (Q49YG6)
